Organism: Homo sapiens

Components:
- ROCK2 (Rho-associated protein kinase 2, UniProt O75116)
- ROCK1 (Rho-associated protein kinase 1, UniProt Q13464)
- TAGAP (T-cell activation Rho GTPase-activating protein, UniProt Q8N103)
- SPRTN (DNA-dependent metalloprotease SPRTN, UniProt Q9H040)

hu.MAP: huMAP3_12662.1
Evidence: machine learning method evidence used in automatic assertion (ECO:0008004)

Complex: Predicted complex ROCK1-ROCK2-SPRTN-TAGAP
Complex Portal accession: CPX-18216